Glycine, serine, alanine, and threonine metabolism in Ferrimonas balearica DSM 9799
Subsystem of EMBL GEMs Ferrimonas balearica DSM 9799, a genome-scale metabolic model of Ferrimonas balearica DSM 9799. It holds 3 reactions and 3 genes.
The model file names no subsystems; reactions are grouped by the subsystem or pathway that their identifiers have in BiGG, VMH, KEGG or MetaCyc, so a group may be only a fragment of its pathway.

- L-2-Amino-3-oxobutanoate + Coenzyme A → Acetyl-CoA + Glycine in the cytosol. Glycine C acetyltransferase  irreversible (EC 2.3.1.37), encoded by FBAL_RS00795 [WP_013343672_1].
- L-Allo-threonine → Acetaldehyde + Glycine in the cytosol. L-allo-Threonine Aldolase (EC 4.1.2.5), encoded by glyA [WP_013344344_1] or ltaE [WP_013346443_1].
- L-Threonine → Acetaldehyde + Glycine in the cytosol. Threonine aldolase (EC 4.1.2.5), encoded by glyA [WP_013344344_1] or ltaE [WP_013346443_1].

Genes: FBAL_RS00795, glyA, ltaE